Isopentenyl diphosphate biosynthesis via DXP pathway in Gulosibacter macacae

Class: Isoprenoid biosynthesis. Proteins placed by automatic annotation (unreviewed entries).

Sub-pathway: isopentenyl diphosphate from 1-deoxy-D-xylulose 5-phosphate
Step 1 of 6: 1-deoxy-D-xylulose-5-phosphate reductoisomerase (EC 1.1.1.267). Genes: dxr (EG850_00805, A0A3P3W2P2)
  2-C-methyl-D-erythritol 4-phosphate + NADP(+) = 1-deoxy-D-xylulose 5-phosphate + NADPH + H(+) [RHEA:13717]
Step 3 of 6: 4-(cytidine 5'-diphospho)-2-C-methyl-D-erythritol kinase (EC 2.7.1.148). Genes: ispE (EG850_08465, A0A3P3W0F4)
  4-CDP-2-C-methyl-D-erythritol + ATP = 4-CDP-2-C-methyl-D-erythritol 2-phosphate + ADP + H(+) [RHEA:18437]
Step 4 of 6: 2-C-methyl-D-erythritol 2,4-cyclodiphosphate synthase (EC 4.6.1.12); 2-C-methyl-D-erythritol 4-phosphate cytidylyltransferase (EC 2.7.7.60). Genes: ispDF (EG850_04125, A0A3P3W0T5)
  4-CDP-2-C-methyl-D-erythritol 2-phosphate = 2-C-methyl-D-erythritol 2,4-cyclic diphosphate + CMP [RHEA:23864]
  2-C-methyl-D-erythritol 4-phosphate + CTP + H(+) = 4-CDP-2-C-methyl-D-erythritol + diphosphate [RHEA:13429]
Step 5 of 6: (E)-4-hydroxy-3-methylbut-2-enyl-diphosphate synthase (flavodoxin) (EC 1.17.7.3). Genes: ispG (EG850_00815, A0A3P3W1K2)
  (2E)-4-hydroxy-3-methylbut-2-enyl diphosphate + oxidized [flavodoxin] + H2O + 2 H(+) = 2-C-methyl-D-erythritol 2,4-cyclic diphosphate + reduced [flavodoxin] [RHEA:43604]
Step 6 of 6: 4-hydroxy-3-methylbut-2-enyl diphosphate reductase (EC 1.17.7.4). Genes: ispH (EG850_08765, A0A3P3VVQ4)
  dimethylallyl diphosphate + 2 oxidized [2Fe-2S]-[ferredoxin] + H2O = (2E)-4-hydroxy-3-methylbut-2-enyl diphosphate + 2 reduced [2Fe-2S]-[ferredoxin] + 2 H(+) [RHEA:24825]
  isopentenyl diphosphate + 2 oxidized [2Fe-2S]-[ferredoxin] + H2O = (2E)-4-hydroxy-3-methylbut-2-enyl diphosphate + 2 reduced [2Fe-2S]-[ferredoxin] + 2 H(+) [RHEA:24488]
